Pathway: Novobiocin biosynthesis - Candidatus Nitrosoglobus terrae
KEGG pathway ntt00401
Organism: Candidatus Nitrosoglobus terrae (Prokaryotes > Bacteria > other Gammaproteobacteria > Nitrosoglobus)
Derived from the reference map by orthology, which does not show that the pathway is active here.
Class: Metabolism > Biosynthesis of other secondary metabolites

Reactions:
- L-Tyrosine <=> 3-(4-Hydroxyphenyl)pyruvate. L-Tyrosine + 2-Oxoglutarate <=> 3-(4-Hydroxyphenyl)pyruvate + L-Glutamate (R00734, EC 2.6.1.1, 2.6.1.9). Catalysed by aspartate aminotransferase: TAO_1337; histidinol-phosphate aminotransferase: TAO_0867, TAO_1606.
- Prephenate => 3-(4-Hydroxyphenyl)pyruvate. Prephenate + NAD+ <=> 3-(4-Hydroxyphenyl)pyruvate + CO2 + NADH + H+ (R01728, EC 1.3.1.12). Catalysed by prephenate dehydrogenase: TAO_0868.
